Organism: Arabidopsis halleri
Source: AhalleriCyc enzyme list, placed on PMN pathways by enzyme name (computationally predicted pathway/genome database)

Steps:
1. D-myo-inositol (1,4,5)-trisphosphate + ATP => H+ + D-myo-inositol (1,4,5,6)-tetrakisphosphate + ADP (EC 2.7.1.151)
   no enzyme is linked to this step in the database
2. D-myo-inositol (1,4,5,6)-tetrakisphosphate + ATP => H+ + D-myo-inositol 1,3,4,5,6-pentakisphosphate + ADP (EC 2.7.1.151)
   no enzyme is linked to this step in the database
3. ATP + D-myo-inositol 1,3,4,5,6-pentakisphosphate => ADP + phytate + H+ (EC 2.7.1.158)
   enzyme: inositol-1,3,4,5,6-pentakisphosphate 2-kinase, encoded by Ah1G25810, Ah8G08300, Ah2G07850
4. D-myo-inositol (1,4,5,6)-tetrakisphosphate + ATP => H+ + D-myo-inositol (1,2,4,5,6)-pentakisphosphate + ADP (EC 2.7.1)
   no enzyme is linked to this step in the database
   follows step 1

Genes (3): Ah1G25810, Ah8G08300, Ah2G07850

The pathway described above is: lipid-dependent phytate biosynthesis I (via Ins(1,4,5)P3)

Identifier: PWY-4541
Synonyms: lipid-dependent phytic acid biosynthesis I (via Ins(1,4,5)P3); lipid-dependent InsP6 biosynthesis I (via Ins(1,4,5)P3)
Pathway class: Cyclitol Degradation; Cyclitols Biosynthesis
Linked pathways: D-myo-inositol 1,3,4,5,6-pentakisphosphate -> lipid-dependent phytate biosynthesis II (via Ins(1,3,4)P3); D-myo-inositol (1,4,5)-trisphosphate -> phospholipases

Summary (from the reference record of this pathway):
General Information: Phytate (phytic acid) is the most abundant myo-inositol phosphate (hexakisphosphate) in plant cells. Phytate serves as a storage form of myo-inositol, phosphate and mineral nutrients for utilization during seed germination and seedling growth. It is deposited within single-membrane storage organelles referred to as protein bodies and is usually present as mixed complexes with minerals (K+, Mg2+, Ca2+, Fe2+, Zn2+) known as phytin [PMID 11590064, 8744268]. Up to 80% of the total seed phosphorus is stored in phytin [PMID 15700415]. Although phytate is found in large quantities in seeds, it is also present in other plant tissues and organs such as pollen, roots, tuber and turions (for review see [PMID 14568069]). The potential of phytate to form very stable complexes with mineral and proteins confers upon this molecule its notorious antinutritional properties. Humans and monogastric animals lack the hydrolytic phytases in their digestive tract. Therefore, the high concentrations of phytate in food grains and its ability to chelate mineral cations compromise mineral absorption. Undigested phytate in animal waste also contributes to eutrophication and environmental phosphorus pollution [PMID 11590064, 11906835]. Currently, little is known of the biosynthesis of phytate. There appears to be several routes of synthesis: a lipid-dependent route which uses Ins(1,4,5)P3 produced from phosphatidylinositol 4,5-biphosphate hydrolysis by phospholipase C (see phospholipases), and a lipid-independent route relying on the phosphorylation of myo-inositol or Ins(3)P. This Pathway in Plants: In this pathway, phytate is obtained from the successive phosphorylation of Ins(1,4,5)P3. This latter compound is released from PtdIns(4,5)P2 (phosphatidylinositol 4,5-biphosphate) by the action of a specific phospholipase C. The following phosphorylation steps are catalyzed by two enzymes: an Ins(1,4,5)P3 3-/5-/6-kinase, which in Arabidopsis thaliana is encoded by two genes, AtIPK2α andAtIPK2β; and an inositol polyphosphate 2-kinase, encoded by the Arabidopsis AtIPK1 gene. All of these proteins can catalyze the conversion of several inositol phosphates.
